D-alanine biosynthesis in Brevibacillus fortis

Class: Amino-acid biosynthesis. Proteins placed by automatic annotation (unreviewed entries).

Sub-pathway: D-alanine from L-alanine
Step 1 of 1: alanine racemase (EC 5.1.1.1). Genes: alr (C7R93_28545, A0A2P7UHF0), C7R93_23135 (A0A2P7UQW5), alr (C7R93_07245, A0A2P7VF61)
  L-alanine = D-alanine [RHEA:20249]
